One subsystem of AGORA2 Butyricimonas synergistica DSM 23225, a genome-scale metabolic model of Butyricimonas synergistica DSM 23225, version 2.01: 10 reactions and 8 genes.

1. 5aizc decarboxylase, EC 4.1.1.21
   5-amino-1-(5-phospho-D-ribosyl)imidazole-4-carboxylate + H+ -> 5-amino-1-(5-phospho-D-ribosyl)imidazole + CO2  (cytosol)
   Genes: (unknown gene and g.29568.CDS.1707) or g.29568.CDS.1707

2. 5-Nucleotidase (IMP), EC 3.1.3.5, 3.1.3.99
   H2O + IMP -> Inosine + phosphate  (cytosol)
   Genes: g.29568.CDS.3520

3. Purine-Nucleoside Phosphorylase (Inosine), EC 2.4.2.1, 2.4.2.15
   Inosine + phosphate <-> Hypoxanthine + alpha-D-Ribose 1-phosphate  (cytosol)
   Genes: g.29568.CDS.3651 or g.29568.CDS.3127

4. Purine-Nucleoside Phosphorylase (Deoxyinosine), EC 2.4.2.1, 2.4.2.4
   Deoxyinosine + phosphate <-> 2-Deoxy-D-ribose 1-phosphate + Hypoxanthine  (cytosol)
   Genes: g.29568.CDS.3127 or g.29568.CDS.3651

5. Purine-Nucleoside Phosphorylase (Deoxyadenosine), EC 2.4.2.1
   2-deoxyadenosine + phosphate <-> 2-Deoxy-D-ribose 1-phosphate + Adenine  (cytosol)
   Genes: g.29568.CDS.3651 or g.29568.CDS.3127

6. Purine-Nucleoside Phosphorylase (Deoxyguanosine), EC 2.4.2.1, 2.4.2.4
   Deoxyguanosine + phosphate <-> 2-Deoxy-D-ribose 1-phosphate + Guanine  (cytosol)
   Genes: g.29568.CDS.3651 or g.29568.CDS.3127

7. Guanine Deaminase, EC 3.5.4.3
   Guanine + H2O + H+ -> Ammonium + Xanthine  (cytosol)
   Genes: g.29568.CDS.313

8. xanthine phosphoribosyltransferase, EC 2.4.2.22, 2.4.2.8
   5-Phospho-alpha-D-ribose 1-diphosphate + Xanthine -> Diphosphate + Xanthosine 5-phosphate  (cytosol)
   Genes: 1121129.3.593.peg

9. Xanthine phosphoribosyltransferase, reversible, EC 2.4.2.22, 2.4.2.8
   Diphosphate + Xanthosine 5-phosphate <-> 5-Phospho-alpha-D-ribose 1-diphosphate + Xanthine  (cytosol)
   Genes: g.29568.CDS.1947 or g.29568.CDS.713

10. Purine-Nucleoside Phosphorylase (Guanosine), EC 2.4.2.1, 2.4.2.15
   Guanosine + phosphate <-> Guanine + alpha-D-Ribose 1-phosphate  (cytosol)
   Genes: g.29568.CDS.3127 or g.29568.CDS.3651

Genes: g.29568.CDS.1707, g.29568.CDS.313, g.29568.CDS.3520, g.29568.CDS.3651, g.29568.CDS.3127, 1121129.3.593.peg, g.29568.CDS.1947, g.29568.CDS.713

Subsystem: Purine catabolism